Taurine biosynthesis in Callithrix jacchus

Class: Organosulfur biosynthesis. Proteins placed by automatic annotation (unreviewed entries).

Sub-pathway: hypotaurine from L-cysteine
Step 1 of 2: cysteine dioxygenase (EC 1.13.11.20). Genes: CDO1 (U3EAX7)
  L-cysteine + O2 = 3-sulfino-L-alanine + H(+) [RHEA:20441]

Not placed at a step:
Other members. Genes: CDO1 (A0ACM8QVY6)
